DTTP biosynthesis in Collichthys lucidus

Class: Pyrimidine metabolism. Proteins placed by automatic annotation (unreviewed entries).

Member: thymidylate synthase (EC 2.1.1.45). Genes: D9C73_021761 (A0A4U5VH85)
  dUMP + (6R)-5,10-methylene-5,6,7,8-tetrahydrofolate = 7,8-dihydrofolate + dTMP [RHEA:12104]
